Two-component system - Klebsiella planticola
KEGG pathway rpln02020
Organism: Klebsiella planticola (Prokaryotes > Bacteria > Enterobacteria > Klebsiella)
The steps and any description are KEGG's general ones. This genome's genes are matched to them by orthology.
Class: Environmental Information Processing > Signal transduction

Interactions and regulation (reference wiring, genes placed by orthology):
* Key: -> activation, -| inhibition, => induced expression, =| repressed expression, --- binding, -+- dissociation, ..> indirect effect, -/- lost interaction, ... state change.
* Orthophosphate is linked to phoR (relation type not given)
* phoR -> B1209_21475 [phoB] (phosphorylation)
* B1209_21475 [phoB] => B1209_21545 [ALP]
* Nitrate/Nitrite is linked to B1209_10495 [narX] (relation type not given)
* B1209_10495 [narX] -> B1209_10490 [narL] (phosphorylation)
* B1209_10490 [narL] =| B1209_24775 [frdA]; B1209_24780 [frdB]; B1209_24785 [frdC]; B1209_24790 [frdD]
* B1209_10490 [narL] => B1209_10505 [narG]; B1209_10510 [narH]/B1209_13920 [narH]; B1209_10515 [narJ]/B1209_13925 [narJ]; B1209_13930 [narI]; B1209_13840 [fdnG]/B1209_13845 [fdnG]; B1209_13835 [fdnH]; B1209_13830 [fdnI]
* Magnesium cation is linked to B1209_16585 [phoQ] (relation type not given)
* B1209_16585 [phoQ] -> B1209_16580 [phoP] (phosphorylation)
* B1209_16580 [phoP] => B1209_15990 [phoN]
* Polymyxin B is linked to B1209_16585 [phoQ] (relation type not given)
* Potassium cation is linked to B1209_01785 [envZ] (relation type not given)
* B1209_01785 [envZ] -> B1209_01780 [ompR] (phosphorylation)
* B1209_01780 [ompR] => B1209_07530 [ompC]; B1209_08935 [ompF]/B1209_17915 [ompF]
* D-Glucose 6-phosphate is linked to B1209_00165 [uhpC] (relation type not given)
* B1209_00155 [uhpA] => B1209_00170 [uhpT]
* B1209_26420 [cpxR] => B1209_22260 [degP]; B1209_03015 [mzrA]
* B1209_03015 [mzrA] -> B1209_01785 [envZ]
* D-Glucose is linked to B1209_22085 [rcsF] (relation type not given)
* B1209_22085 [rcsF] -> B1209_07520 [rcsD] (phosphorylation)
* B1209_07520 [rcsD] -> the complex of rcsA + B1209_07515 [rcsB]/B1209_08855 [rcsB]/B1209_14775 [rcsB] (phosphorylation)
* B1209_09030 [sdiA] -> B1209_09040 [uvrY]
* B1209_05455 [csrA] => B1209_05005 [barA]
* B1209_05005 [barA] -> B1209_09040 [uvrY] (phosphorylation)
* Fe3+ is linked to B1209_18730 [basS] (relation type not given)
* B1209_18730 [basS] -> B1209_18725 [basR] (phosphorylation)
* B1209_18725 [basR] => B1209_01350 [arnB]
* Copper is linked to B1209_20440 [cusS]/B1209_23810 [cusS] (relation type not given)
* B1209_20440 [cusS]/B1209_23810 [cusS] -> B1209_20445 [cusR]/B1209_23815 [cusR] (phosphorylation)
* B1209_20445 [cusR]/B1209_23815 [cusR] => B1209_23820 [cusC]; B1209_23825 [cusF]; B1209_23830 [cusB]; B1209_23835 [cusA]
* B1209_08115 [baeS] -> B1209_08110 [baeR] (phosphorylation)
* B1209_08110 [baeR] => B1209_08120 [mdtD]
* B1209_08110 [baeR] =| B1209_08135 [mdtA]; B1209_08130 [mdtB]; B1209_08125 [mdtC]
* L-Noradrenaline/L-Adrenaline -> B1209_03390 [qseC]
* B1209_03390 [qseC] -> B1209_03395 [qseB] (phosphorylation)
* Potassium cation -> B1209_19150 [kdpD]
* B1209_19150 [kdpD] -> B1209_19155 [kdpE] (phosphorylation)
* B1209_19155 [kdpE] => B1209_19130 [kdpA]; B1209_19140 [kdpB]; B1209_19145 [kdpC]; B1209_19125 [kdpF]
* Ubiquinone/Menaquinone/2-Demethylmenaquinone -| B1209_02560 [arcB]
* B1209_02560 [arcB] -> B1209_23190 [arcA] (phosphorylation)
* B1209_07430 [tctD] => B1209_07410 [tctA]; B1209_07420 [tctC]
* B1209_22240 [glnD] -> B1209_06180 [glnB]
* B1209_06180 [glnB] -> B1209_26700 [glnL]
* B1209_26700 [glnL] -> B1209_26705 [glnG] (phosphorylation)
* B1209_26705 [glnG] => B1209_26695 [glnA]
* Nitrogen is linked to B1209_26700 [glnL] (relation type not given)
* B1209_13190 [pgtC] -> B1209_13195 [pgtB]
* B1209_13195 [pgtB] -> B1209_13200 [pgtA] (phosphorylation)
* B1209_13200 [pgtA] => B1209_13185 [pgtP]
* L-Noradrenaline/L-Adrenaline is linked to B1209_03390 [qseC] (relation type not given)
* B1209_03390 [qseC] -> B1209_06165 [glrK] (indirect effect)
* B1209_06165 [glrK] -> the complex of B1209_06175 [glrR] + B1209_02595 [rpoN] (phosphorylation)
* Citrate is linked to B1209_03675 [dpiB]/B1209_22900 [dpiB] (relation type not given)
* B1209_03675 [dpiB]/B1209_22900 [dpiB] -> dpiA (phosphorylation)
* dpiA => B1209_03690 [citC]; B1209_03695 [citD]; B1209_03700 [citE]; B1209_03705 [citF]; B1209_03710 [citX]/B1209_22885 [citX]; B1209_03715 [citG]
* Fumarate is linked to B1209_12085 [dcuS] (relation type not given)
* B1209_12085 [dcuS] -> B1209_09340 [dcuR]/B1209_12080 [dcuR] (phosphorylation)
* B1209_09340 [dcuR]/B1209_12080 [dcuR] => B1209_25700 [dcuB]
* Pyruvate -> B1209_07960 [btsS]
* B1209_07960 [btsS] -> B1209_07965 [btsR] (phosphorylation)
* B1209_07965 [btsR] => B1209_23535 [btsT]
* B1209_06835 [pyrR] => B1209_00985 [oxlT]/B1209_13180 [oxlT]

Genes:
* phoR (B1209_21470): PAS domain-containing sensor histidine kinase [K07636; EC 2.7.13.3]
* B1209_21475: DNA-binding response regulator [K07657]
* B1209_21545: alkaline phosphatase [K01077; EC 3.1.3.1]
* B1209_26925: phosphate ABC transporter substrate-binding protein PstS [K02040]
* B1209_16585: sensor protein PhoQ [K07637; EC 2.7.13.3]
* B1209_16580: DNA-binding response regulator [K07660]
* B1209_15990: phosphatase PAP2 family protein [K09474; EC 3.1.3.2]
* B1209_01785: two-component sensor histidine kinase [K07638; EC 2.7.13.3]
* B1209_01780: DNA-binding response regulator [K07659]
* B1209_07530: OmpK36 porin [K09475]
* B1209_08935: hypothetical protein [K09476]
* B1209_17915: phosphoporin PhoE [K09476]
* B1209_26420: DNA-binding response regulator [K07662]
* B1209_03015: EnvZ/OmpR regulon moderator [K25864]
* B1209_11905: DNA-binding response regulator [K07661]
* B1209_22260: serine endoprotease DegQ [K04771; EC 3.4.21.107]
* B1209_08115: two-component sensor histidine kinase [K07642; EC 2.7.13.3]
* B1209_08110: DNA-binding response regulator [K07664]
* B1209_08135: multidrug transporter subunit MdtA [K07799]
* B1209_08130: multidrug transporter subunit MdtB [K07788]
* B1209_08125: multidrug transporter subunit MdtC [K07789]
* B1209_08120: multidrug transporter subunit MdtD [K18326]
* B1209_18730: two-component sensor histidine kinase [K07643; EC 2.7.13.3]
* B1209_18725: DNA-binding response regulator [K07771]
* B1209_01350: UDP-4-amino-4-deoxy-L-arabinose--oxoglutarate aminotransferase [K07806; EC 2.6.1.87]
* B1209_20440: two-component sensor histidine kinase [K07644; EC 2.7.13.3]
* B1209_23810: two-component sensor histidine kinase [K07644; EC 2.7.13.3]
* B1209_20445: DNA-binding response regulator [K07665]
* B1209_23815: DNA-binding response regulator [K07665]
* B1209_23820: copper transporter [K07796]
* B1209_23825: copper-binding protein [K07810]
* B1209_23830: efflux transporter periplasmic adaptor subunit [K07798]
* B1209_23835: CusA/CzcA family heavy metal efflux RND transporter [K07787]
* B1209_03390: two-component sensor histidine kinase [K07645; EC 2.7.13.3]
* B1209_03395: DNA-binding response regulator [K07666]
* B1209_19150: two-component sensor histidine kinase [K07646; EC 2.7.13.3]
* B1209_19155: DNA-binding response regulator [K07667]
* B1209_19130: potassium-transporting ATPase subunit A [K01546]
* B1209_19140: potassium-transporting ATPase subunit B [K01547; EC 7.2.2.6]
* B1209_19145: potassium-transporting ATPase subunit C [K01548]
* B1209_19125: K+-transporting ATPase subunit F [K01545]
* B1209_02560: aerobic respiration two-component sensor histidine kinase ArcB [K07648; EC 2.7.13.3]
* B1209_23190: DNA-binding response regulator [K07773]
* B1209_07430: DNA-binding response regulator [K07774]
* B1209_07410: tripartite tricarboxylate transporter TctA [K07793]
* B1209_07420: tricarboxylic transporter [K07795]
* dnaA (B1209_00005): chromosomal replication initiation protein DnaA [K02313]
* B1209_05705: D-alanyl-D-alanine dipeptidase [K08641; EC 3.4.13.22]
* B1209_25300: TonB-dependent siderophore receptor [K19611]
* B1209_03675: histidine kinase [K07700; EC 2.7.13.3]
* B1209_22900: histidine kinase [K07700; EC 2.7.13.3]
* dpiA (B1209_03670): response regulator [K07702]
* dpiA (B1209_22905): response regulator [K07702]
* B1209_03690: [citrate (pro-3S)-lyase] ligase [K01910; EC 6.2.1.22]
* B1209_03695: citrate lyase ACP [K01646]
* B1209_03700: citrate (pro-3S)-lyase subunit beta [K01644; EC 4.1.3.34]
* B1209_03705: citrate lyase subunit alpha [K01643; EC 2.8.3.10]
* B1209_03710: holo-ACP synthase CitX [K05964; EC 2.7.7.61]
* B1209_22885: holo-ACP synthase CitX [K05964; EC 2.7.7.61]
* B1209_03715: triphosphoribosyl-dephospho-CoA synthase CitG [K05966; EC 2.4.2.52]
* B1209_12085: two-component system sensor histidine kinase DcuS [K07701; EC 2.7.13.3]
* B1209_09340: response regulator [K07703]
* B1209_12080: two-component system response regulator DcuR [K07703]
* B1209_25700: anaerobic C4-dicarboxylate transporter [K07792]
* B1209_09345: NAD-dependent malic enzyme [K00027; EC 1.1.1.38]
* B1209_13755: NAD-dependent malic enzyme [K00027; EC 1.1.1.38]
* B1209_09355: malate permease [K11616]
* B1209_07960: sensor histidine kinase [K27882; EC 2.7.13.3]
* B1209_07965: DNA-binding response regulator [K27883]
* B1209_23535: carbon starvation protein A [K23676]
* B1209_06835: DNA-binding response regulator [K27885]
* B1209_00985: hypothetical protein [K08177]
* B1209_13180: oxalate/formate MFS antiporter [K08177]
* B1209_10495: two-component system sensor histidine kinase NarX [K07673; EC 2.7.13.3]
* B1209_10490: DNA-binding response regulator [K07684]
* B1209_10505: nitrate reductase subunit alpha [K00370; EC 1.7.5.1, 1.7.99.-]
* B1209_10510: nitrate reductase subunit beta [K00371; EC 1.7.5.1, 1.7.99.-]
* B1209_13920: nitrate reductase subunit beta [K00371; EC 1.7.5.1, 1.7.99.-]
* B1209_13930: respiratory nitrate reductase subunit gamma [K00374; EC 1.7.5.1, 1.7.99.-]
* B1209_10515: nitrate reductase molybdenum cofactor assembly chaperone [K00373]
* B1209_13925: nitrate reductase molybdenum cofactor assembly chaperone [K00373]
* B1209_13840: formate dehydrogenase-N subunit alpha [K08348; EC 1.17.5.3]
* B1209_13845: sulfate ABC transporter substrate-binding protein [K08348; EC 1.17.5.3]
* B1209_13835: formate dehydrogenase subunit beta [K08349]
* B1209_13830: formate dehydrogenase subunit gamma [K08350]
* B1209_24775: fumarate reductase flavoprotein subunit [K00244; EC 1.3.5.1]
* B1209_24780: succinate dehydrogenase/fumarate reductase iron-sulfur subunit [K00245; EC 1.3.5.1]
* B1209_24785: fumarate reductase subunit C [K00246]
* B1209_24790: fumarate reductase subunit D [K00247]
* B1209_00165: regulatory protein UhpC [K07783]
* B1209_00155: DNA-binding response regulator [K07686]
* B1209_00170: hexose phosphate transporter [K07784]
* B1209_21640: DNA-binding response regulator [K20264]
* B1209_22085: Rcs stress response system protein RcsF [K06080]
* B1209_07520: phosphotransferase RcsD [K07676; EC 2.7.13.3]
* rcsA (B1209_08990): helix-turn-helix transcriptional regulator [K07781]
* B1209_07515: DNA-binding response regulator [K07687]
* B1209_08855: hypothetical protein [K07687]
* B1209_14775: DNA-binding response regulator [K07687]
* B1209_05005: hybrid sensor histidine kinase/response regulator [K07678; EC 2.7.13.3]
* B1209_09040: DNA-binding response regulator [K07689]
* B1209_09030: transcriptional regulator SdiA [K07782]
* B1209_05455: carbon storage regulator [K03563]
* B1209_04370: molecular chaperone FimC [K07346]
* B1209_05665: fimbrial assembly protein [K07346]
* B1209_14800: fimbrial assembly protein [K07346]
* B1209_04510: fimbrial protein [K07347]
* B1209_05670: export and assembly usher protein of type 1 fimbriae [K07347]
* B1209_08870: fimbrial assembly protein [K07347]
* B1209_14805: fimbrial protein [K07347]
* B1209_17280: hypothetical protein [K07347]
* B1209_12785: hypothetical protein [K02651]
* B1209_12790: hypothetical protein [K02279]
* B1209_12795: tight adherence secretin RcpA [K02280]
* B1209_12800: hypothetical protein [K02282]
* B1209_12805: pilus assembly protein CpaF [K02283; EC 7.4.2.8]
* B1209_12810: hypothetical protein [K12510]
* B1209_12815: hypothetical protein [K12511]
* B1209_22240: bifunctional uridylyltransferase/uridylyl-removing protein [K00990; EC 2.7.7.59]
* B1209_06180: transcriptional regulator [K04751]
* B1209_26700: two-component system sensor histidine kinase NtrB [K07708; EC 2.7.13.3]
* B1209_26705: nitrogen regulation protein NR(I) [K07712]
* B1209_26695: glutamine synthetase [K01915; EC 6.3.1.2]
* B1209_04565: acetyl-CoA acetyltransferase [K00626; EC 2.3.1.9]
* B1209_11280: acetyl-CoA acetyltransferase [K00626; EC 2.3.1.9]
* B1209_13190: ABC transporter substrate-binding protein [K08478]
* B1209_13195: sensor histidine kinase [K08475; EC 2.7.13.3]
* B1209_13200: transcriptional regulator [K08476]
* B1209_13185: MFS transporter [K11382]
* B1209_01130: C4-dicarboxylate transporter DctA [K11103]
* B1209_02595: RNA polymerase sigma-54 factor [K03092]
* B1209_06165: two-component sensor histidine kinase [K07711; EC 2.7.13.3]
* B1209_06175: two-component system response regulator GlrR [K07715]
* B1209_21845: C4-dicarboxylate ABC transporter substrate-binding protein [K11688]
* B1209_21840: C4-dicarboxylate ABC transporter permease [K21393]
* artP (B1209_19380): arginine transporter ATP-binding subunit [K10004; EC 7.4.2.1]
* B1209_19375: amino acid ABC transporter permease [K10002]
* B1209_19370: amino acid ABC transporter permease [K10003]
* B1209_19365: glutamate/aspartate ABC transporter substrate-binding protein [K10001]
* B1209_01950: cAMP-activated global transcriptional regulator CRP [K10914]
* B1209_13065: glutaminase [K01425; EC 3.5.1.2]
* B1209_14300: cytochrome d ubiquinol oxidase subunit II [K00426; EC 7.1.1.7]
* B1209_19005: cytochrome d ubiquinol oxidase subunit II [K00426; EC 7.1.1.7]
* B1209_19000: cyd operon protein YbgT [K00424; EC 7.1.1.7]
* B1209_03350: outer membrane channel protein TolC [K12340]
* B1209_08850: anibiotic ABC transporter [K12340]
* B1209_08250: polysaccharide export protein Wza [K01991]
* B1209_08255: protein tyrosine phosphatase [K25307; EC 3.1.3.48]
* B1209_08260: tyrosine-protein kinase [K16692; EC 2.7.10.3]
* B1209_26105: UDP-N-acetylglucosamine 2-epimerase (non-hydrolyzing) [K01791; EC 5.1.3.14]
* B1209_26100: UDP-N-acetyl-D-mannosamine dehydrogenase [K02472; EC 1.1.1.336]
* B1209_18805: acyl-CoA thioesterase [K01051; EC 3.1.1.11]
* B1209_16185: RNA polymerase subunit sigma [K23514]
